# DNA replication - Mycobacterium pseudoshottsii
KEGG pathway mpse03030
Organism: Mycobacterium pseudoshottsii (Prokaryotes > Bacteria > Actinomycetota > Mycobacterium)
The steps and any description are KEGG's general ones. This genome's genes are matched to them by orthology.
Class: Genetic Information Processing > Replication and repair

Genes:
  ligA (MPSD_41450): DNA ligase (NAD+) [K01972; EC 6.5.1.2]
  MPSD_00730: replicative DNA helicase [K02314; EC 5.6.2.3]
  dnaG (MPSD_37230): DNA primase [K02316; EC 2.7.7.101]
  polA (MPSD_24720): DNA polymerase I [K02335; EC 2.7.7.7]
  dnaE1 (MPSD_24040): DNA polymerase III subunit alpha [K02337; EC 2.7.7.7]
  dnaN (MPSD_00020): DNA polymerase III subunit beta [K02338; EC 2.7.7.7]
  MPSD_38020: DNA polymerase III subunit delta [K02340; EC 2.7.7.7]
  MPSD_03370: DNA polymerase III subunit delta' [K02341; EC 2.7.7.7]
  dnaQ (MPSD_02390): DNA polymerase III subunit epsilon [K02342; EC 2.7.7.7]
  MPSD_05970: hypothetical protein [K02342; EC 2.7.7.7]
  dnaX (MPSD_02270): DNA polymerase III subunit gamma/tau [K02343; EC 2.7.7.7]
  rnhB (MPSD_40260): ribonuclease HII [K03470; EC 3.1.26.4]
  MPSD_33830: ribonuclease H / adenosylcobalamin/alpha-ribazole phosphatase [K22316; EC 3.1.26.4, 3.1.3.73]
